L-selenocysteine biosynthesis II (archaea and eukaryotes) in Ectocarpus fasciculatus
Subsystem of 16bestgem Ectocarpus fasciculatus MALE, a genome-scale metabolic model of Ectocarpus fasciculatus. It holds 4 reactions and 11 genes.

1. ATP:selenide, water phosphotransferase
   H2O + selenide + ATP → selenophosphate + phosphate + AMP  (cytosol)
   Genes: (E_fasciculatus_M_contig4_12149_1) or (E_fasciculatus_M_contig26_8679_1)

2. MMPSepSecS
   an O-phospho-L-seryl-[tRNASec] + selenophosphate + H2O → an L-selenocysteinyl-[tRNAsec] + 2 phosphate  (cytosol)
   Genes: E_fasciculatus_M_contig7_16542_1

3. RXN0-2161
   a tRNAsec + ATP + L-serine → an L-seryl-[tRNAsec] + diphosphate + AMP  (cytosol)
   Genes: (E_fasciculatus_M_contig1_464_1) or (E_fasciculatus_M_contig301_10279_1) or (E_fasciculatus_M_contig4_12305_1) or (E_fasciculatus_M_contig35_11243_1) or (E_fasciculatus_M_contig30_10225_1) or (E_fasciculatus_M_contig77_17304_1) or (E_fasciculatus_M_contig30_10225_1 and E_fasciculatus_M_contig35_11243_1) or (E_fasciculatus_M_contig17_5009_1)

4. ATP:L-seryl-tRNASec O-phosphotransferase
   an L-seryl-[tRNAsec] + ATP ⇌ an O-phospho-L-seryl-[tRNASec] + ADP + H+  (cytosol)
   Genes: E_fasciculatus_M_contig225_7548_1

Genes: E_fasciculatus_M_contig4_12149_1, E_fasciculatus_M_contig26_8679_1, E_fasciculatus_M_contig225_7548_1, E_fasciculatus_M_contig7_16542_1, E_fasciculatus_M_contig1_464_1, E_fasciculatus_M_contig301_10279_1, E_fasciculatus_M_contig4_12305_1, E_fasciculatus_M_contig35_11243_1, E_fasciculatus_M_contig30_10225_1, E_fasciculatus_M_contig77_17304_1, E_fasciculatus_M_contig17_5009_1